# Glutathione metabolism - Desulfovibrio fairfieldensis
KEGG pathway dfi00480
Organism: Desulfovibrio fairfieldensis (Prokaryotes > Bacteria > Thermodesulfobacteriota > Desulfovibrio)
Derived from the reference map by orthology, which does not show that the pathway is active here.
Class: Metabolism > Metabolism of other amino acids

## Reactions
* Cys-Gly => Glycine + L-Cysteine. Cys-Gly + H2O <=> L-Cysteine + Glycine (R00899, EC 3.4.11.1). Catalysed by leucyl aminopeptidase: AXF13_12835.
* R-S-Cysteinylglycine => S-Substituted L-cysteine + Glycine. R-S-Cysteinylglycine + H2O <=> S-Substituted L-cysteine + Glycine (R04951, EC 3.4.11.1). Catalysed by leucyl aminopeptidase: AXF13_12835.
* NADP+ => NADPH. Isocitrate + NADP+ <=> 2-Oxoglutarate + CO2 + NADPH + H+ (R00267, EC 1.1.1.42). Catalysed by isocitrate dehydrogenase: AXF13_13155.
